Ribosome 50S subunit in Candidatus Saccharibacteria bacterium oral taxon 488 AC001

Genome GCA_005697215.1 (Other_Bacteria); 29 of 33 orthologous groups present.

- RplA, Ribosomal protein L1 (COG0081): FBF24_01955 (QCT40651.1, 339 aa)
- RplB, Ribosomal protein L2 (COG0090): FBF24_02265 (QCT40707.1, 279 aa)
- RplC, Ribosomal protein L3 (COG0087): FBF24_02280 (QCT40710.1, 204 aa)
- RplD, Ribosomal protein L4 (COG0088): FBF24_02275 (QCT40709.1, 199 aa)
- RplE, Ribosomal protein L5 (COG0094): FBF24_02220 (QCT40698.1, 194 aa)
- RplF, Ribosomal protein L6P/L9E (COG0097): FBF24_02185 (QCT41168.1, 177 aa)
- RplJ, Ribosomal protein L10 (COG0244): FBF24_01945 (QCT40650.1, 174 aa)
- RplK, Ribosomal protein L11 (COG0080): FBF24_01985 (QCT40657.1, 141 aa)
- RplL, Ribosomal protein L7/L12 (COG0222): FBF24_01940 (QCT40649.1, 125 aa)
- RplM, Ribosomal protein L13 (COG0102): FBF24_02120 (QCT40680.1, 143 aa)
- RplN, Ribosomal protein L14 (COG0093): FBF24_02230 (QCT40700.1, 122 aa)
- RplO, Ribosomal protein L15 (COG0200): FBF24_02170 (QCT40690.1, 157 aa)
- RplP, Ribosomal protein L16/L10AE (COG0197): FBF24_02245 (QCT40703.1, 137 aa)
- RplQ, Ribosomal protein L17 (COG0203): FBF24_02125 (QCT40681.1, 128 aa)
- RplR, Ribosomal protein L18 (COG0256): FBF24_02180 (QCT40692.1, 116 aa)
- RplS, Ribosomal protein L19 (COG0335): FBF24_03325 (QCT40903.1, 173 aa)
- RplT, Ribosomal protein L20 (COG0292): FBF24_00655 (QCT40412.1, 113 aa)
- RplU, Ribosomal protein L21 (COG0261): FBF24_00940 (QCT40458.1, 101 aa)
- RplV, Ribosomal protein L22 (COG0091): FBF24_02255 (QCT40705.1, 154 aa)
- RplW, Ribosomal protein L23 (COG0089): FBF24_02270 (QCT40708.1, 106 aa)
- RplX, Ribosomal protein L24 (COG0198): FBF24_02225 (QCT40699.1, 106 aa)
- RpmA, Ribosomal protein L27 (COG0211): FBF24_01195 (QCT40508.1, 90 aa)
- RpmB, Ribosomal protein L28 (COG0227): FBF24_00640 (QCT40410.1, 71 aa)
- RpmC, Ribosomal protein L29 (COG0255): FBF24_02240 (QCT40702.1, 68 aa)
- RpmE, Ribosomal protein L31 (COG0254): FBF24_00995 (QCT40469.1, 128 aa)
- RpmG, Ribosomal protein L33 (COG0267): FBF24_02045 (QCT40668.1, 74 aa)
- RpmH, Ribosomal protein L34 (COG0230): FBF24_04710 (QCT41157.1, 45 aa)
- RpmI, Ribosomal protein L35 (COG0291): FBF24_00660 (QCT40413.1, 64 aa)
- RpmJ, Ribosomal protein L36 (COG0257): FBF24_02150 (QCT40686.1, 42 aa)
Not found in this genome: RplI (COG0359), RplY (COG1825), RpmD (COG1841), RpmF (COG0333)
